One subsystem of EMBL GEMs Cyclobacterium qasimii M12 11B, a genome-scale metabolic model of Cyclobacterium qasimii M12 11B: 15 reactions and 10 genes.
The model file names no subsystems; reactions are grouped by the subsystem or pathway that their identifiers have in BiGG, VMH, KEGG or MetaCyc, so a group may be only a fragment of its pathway.

1. 3-deoxy -D-manno-octulosonic -acid 8-phosphate synthase, EC 2.5.1.55
   D-Arabinose 5-phosphate + H2O + Phosphoenolpyruvate => 3-Deoxy-D-manno-octulosonate 8-phosphate + Phosphate  (cytosol)

2. 3-deoxy-manno-octulosonate-8-phosphatase, EC 3.1.3.45
   H2O + 3-Deoxy-D-manno-octulosonate 8-phosphate => 3-Deoxy-D-manno-2-octulosonate + Phosphate  (cytosol)
   Genes: WP_081652392.1

3. 3-deoxy-manno-octulosonate cytidylyltransferase, EC 2.7.7.38
   CTP + 3-Deoxy-D-manno-2-octulosonate => CMP-3-deoxy-D-manno-octulosonate + Diphosphate  (cytosol)
   Genes: WP_020890377.1

4. 3-deoxy-D-manno-octulosonic acid transferase, EC 2.4.99.12
   CMP-3-deoxy-D-manno-octulosonate + 2,3,2'3'-Tetrakis(beta-hydroxymyristoyl)-D-glucosaminyl-1,6-beta-D-glucosamine 1,4'-bisphosphate => CMP + H+ + KDO-lipid IV(A)  (cytosol)
   Genes: WP_020893505.1

5. 3-deoxy-D-manno-octulosonic acid transferase, EC 2.4.99.13
   CMP-3-deoxy-D-manno-octulosonate + KDO-lipid IV(A) => CMP + H+ + KDO(2)-lipid IV(A)  (cytosol)
   Genes: WP_020893505.1

6. Endotoxin Synthesis (palmitoleoyl ACP)
   Cis-hexadec-9-enoyl-[acyl-carrier protein] (n-C16:1) + KDO(2)-lipid IV(A) => Acyl carrier protein + KDO(2)-lipid IV(A) with palmitoleoyl  (cytosol)

7. UDP-N-acetylglucosamine acyltransferase, EC 2.3.1.129
   (R)-3-Hydroxytetradecanoyl-[acyl-carrier protein] + UDP-N-acetyl-D-glucosamine <=> Acyl carrier protein + UDP-3-O-(3-hydroxytetradecanoyl)-N-acetylglucosamine  (cytosol)
   Genes: WP_020893755.1 or (WP_010855324.1 and WP_020893755.1)

8. UDP-3-O-acetylglucosamine deacetylase, EC 3.5.1.108
   H2O + UDP-3-O-(3-hydroxytetradecanoyl)-N-acetylglucosamine => Acetate + UDP-3-O-(3-hydroxytetradecanoyl)-D-glucosamine  (cytosol)
   Genes: WP_020893756.1

9. UDP-3-O-(3-hydroxymyristoyl)glucosamine acyltransferase, EC 2.3.1.191
   (R)-3-Hydroxytetradecanoyl-[acyl-carrier protein] + UDP-3-O-(3-hydroxytetradecanoyl)-D-glucosamine => Acyl carrier protein + H+ + UDP-2,3-bis(3-hydroxytetradecanoyl)glucosamine  (cytosol)

10. Lipid A disaccaride synthase, EC 2.4.1.182
   2,3-Bis(3-hydroxytetradecanoyl)-beta-D-glucosaminyl 1-phosphate + UDP-2,3-bis(3-hydroxytetradecanoyl)glucosamine => H+ + Lipid A Disaccharide + UDP  (cytosol)
   Genes: WP_020894008.1

11. Tetraacyldisaccharide 4'kinase, EC 2.7.1.130
   ATP + Lipid A Disaccharide => ADP + H+ + 2,3,2'3'-Tetrakis(beta-hydroxymyristoyl)-D-glucosaminyl-1,6-beta-D-glucosamine 1,4'-bisphosphate  (cytosol)
   Genes: WP_020893266.1

12. UDP-sugar hydrolase, EC 3.6.1.54
   H2O + UDP-2,3-bis(3-hydroxytetradecanoyl)glucosamine => 2 H+ + 2,3-Bis(3-hydroxytetradecanoyl)-beta-D-glucosaminyl 1-phosphate + UMP  (cytosol)
   Genes: WP_040415864.1

13. Endotoxin Synthesis (myristoyl transferase)
   KDO(2)-lipid IV(A) with palmitoleoyl + Myristoyl-ACP (n-C14:0ACP) => Acyl carrier protein + Cold adapted KDO(2)-lipid (A)  (cytosol)

14. Lipid (cold) A transport via ABC system (periplasm)
   ATP [cytosol] + H2O [cytosol] + Cold adapted KDO(2)-lipid (A) [cytosol] => ADP [cytosol] + H+ [cytosol] + Phosphate [cytosol] + Cold adapted KDO(2)-lipid (A) [periplasm]
   Genes: WP_020889556.1

15. Cold lipid A transport via vector (periplasm to extracellular)
   Cold adapted KDO(2)-lipid (A) [periplasm] => Cold adapted KDO(2)-lipid (A) [extracellular space]

Genes: WP_020890377.1, WP_081652392.1, WP_020889556.1, WP_020894008.1, WP_020893505.1, WP_020893266.1, WP_020893755.1, WP_010855324.1, WP_020893756.1, WP_040415864.1

Subsystem: Lipopolysaccharide Biosynthesis / Recycling